Organism: Glycine max
Source: MapMan bin assignment (PLAZA 5.0)

Genes assigned to this bin (2):
- LOC100811171 (probable E3 ubiquitin ligase SUD1)
- LOC100813205 (probable E3 ubiquitin ligase SUD1)

MapMan bin: Protein homeostasis > ubiquitin-proteasome system > N-degron pathways > Ac/N-degron pathway > Doa10 E3 ubiquitin ligase complex > E3 ubiquitin ligase component Doa10
Identifier: 19.2.1.1.1.1
Parent bin: Protein homeostasis > ubiquitin-proteasome system > N-degron pathways > Ac/N-degron pathway > Doa10 E3 ubiquitin ligase complex
